(R)-pantothenate biosynthesis in Dokdonella immobilis

Class: Cofactor biosynthesis. Proteins placed by automatic annotation (unreviewed entries).

Sub-pathway: (R)-pantoate from 3-methyl-2-oxobutanoate
Step 1 of 2: 3-methyl-2-oxobutanoate hydroxymethyltransferase (EC 2.1.2.11). Genes: panB (SAMN05216289_10596, A0A1I4WKU9)
  (6R)-5,10-methylene-5,6,7,8-tetrahydrofolate + 3-methyl-2-oxobutanoate + H2O = 2-dehydropantoate + (6S)-5,6,7,8-tetrahydrofolate [RHEA:11824]
Step 2 of 2: 2-dehydropantoate 2-reductase (EC 1.1.1.169). Genes: SAMN05216289_103107 (A0A1I4VWT8)
  (R)-pantoate + NADP(+) = 2-dehydropantoate + NADPH + H(+) [RHEA:16233]

Sub-pathway: (R)-pantothenate from (R)-pantoate and beta-alanine
Step 1 of 1: pantoate--beta-alanine ligase (AMP-forming) (EC 6.3.2.1). Genes: panC (SAMN05216289_10597, A0A1I4WL38)
  (R)-pantoate + beta-alanine + ATP = (R)-pantothenate + AMP + diphosphate + H(+) [RHEA:10912]
